GMP biosynthesis in Amycolatopsis saalfeldensis

Class: Purine metabolism. Proteins placed by automatic annotation (unreviewed entries).

Sub-pathway: GMP from XMP (L-Gln route)
Step 1 of 1: GMP synthase (glutamine-hydrolyzing) (EC 6.3.5.2). Genes: guaA (SAMN04489732_11757, A0A1H8YHU8)
  XMP + L-glutamine + ATP + H2O = GMP + L-glutamate + AMP + diphosphate + 2 H(+) [RHEA:11680]
